Pathway: Measles - Canis lupus familiaris (dog)
KEGG pathway cfa05162
Organism: Canis lupus familiaris (dog) (Eukaryotes > Animals > Mammals > Carnivora)
Genes are placed on KEGG's reference pathway by orthology. The organism may not use every step.
Class: Human Diseases > Infectious diseases

Measles virus (MV) is highly contagious virus that leads infant death worldwide. Humans are the unique natural reservoir for this virus. It causes severe immunosuppression favouring secondary bacterial infections. Several MV proteins have been suggested to disturb host immunity. After infection of host lymphoid cells via SLAM, MV inhibits cytokine response by direct interference with host signaling systems. Three proteins (P, V, and C) associate with Jak/STAT proteins in interferon-triggered pathway and other important proteins related to apoptosis. Interaction between MV and host brings about the shift towards a Th2 response by decreasing IL-12 production and induces lymphopenia by suppressing cell proliferation.

## Interactions and regulation (reference wiring, genes placed by orthology)
Key: -> activation, -| inhibition, => induced expression, =| repressed expression, --- binding, -+- dissociation, ..> indirect effect, -/- lost interaction, ... state change.
CD46/102156626 [CD46] --- MSN
RIGI -> MAVS
MAVS -> TRAF3; CHUK/IKBKB
TRAF3 -> the complex of IKBKE + TBK1
the complex of IKBKE + TBK1 -> IRF3 (phosphorylation)
IRF3 => IFNA5 group (IFNA5, IFNA6, IFNA7, IFNA8, 100682977 [IFNA], 100683045 [IFNA], 100683567 [IFNA], 100685213 [IFNA], 100686162 [IFNA], 100688005 [IFNA], 100688084 [IFNA], 611406 [IFNA]); IFNB1
CHUK/IKBKB -> NFKBIB/NFKBIA
IFIH1 -> MAVS
NFKB1/RELA => IFNA5 group; IFNB1
TLR2/TLR4 -> MYD88
MYD88 -> IRAK1/IRAK4
IRAK1/IRAK4 -> TRAF6
TRAF6 -> the complex of MAP3K7 + TAB2
the complex of MAP3K7 + TAB2 -> CHUK/IKBKB (phosphorylation)
the complex of MAP3K7 + TAB2 -> MAPK9/MAPK8/MAPK10 (indirect effect)
MAPK9/MAPK8/MAPK10 -> JUN/FOS
JUN/FOS => IL1A/IL1B; IL6; IL12A/IL12B
TLR7/TLR9 -> MYD88
IRAK1/IRAK4 -> IRF7
IRF7 => IFNA5 group; IFNB1
IFNA6 group (IFNA5, IFNA6, IFNA7, IFNA8, IFNB1, 100682977 [IFNA], 100683045 [IFNA], 100683567 [IFNA], 100685213 [IFNA], 100686162 [IFNA], 100688005 [IFNA], 100688084 [IFNA], 611406 [IFNA]) -> IFNAR1/IFNAR2
IFNAR1/IFNAR2 --- JAK1/TYK2
JAK1/TYK2 -> STAT1/STAT2 (phosphorylation)
STAT1/STAT2 --- IRF9
IRF9 => OAS3/OAS1/OAS2; ADAR; MX2/MX1; EIF2AK2
RACK1 --- IFNAR1/IFNAR2; STAT1/STAT2
TNFAIP3 -| TRAF6
NFKB1/RELA => IL1A/IL1B; IL6; IL12A/IL12B
EIF2AK2 phosphorylates EIF2S1
FASLG -> FAS
FAS -> FADD
FADD -> CASP8
CASP8 -> CASP3; BID
BID -> BAX; BAK1
RCHY1 -| TP53 (ubiquitination)
TP73 => BBC3
TRADD -> FADD
BAD -| BCL2; BCL2L1
BCL2 -| BAX; BAK1
CYCS/100689004 [CYC] -> CASP9
CASP9 -> CASP3
APAF1 -> CASP9
CDKN1B -| the complex of CCND1 group (CCND1, CCND2, CCND3, CCNE1, CCNE2) + CDK4 group (CDK4, CDK6, CDK2, 612475 [CDK4])
IL2 -> IL2RA/IL2RB/IL2RG
IL2RA/IL2RB/IL2RG --- JAK1/JAK3
JAK1/JAK3 -> STAT3/STAT5A/STAT5B (phosphorylation)
CD28 -> PIK3R1 group (PIK3R1, PIK3R2, PIK3R5, PIK3CB, PIK3CG, PIK3CA, PIK3CD, 100856339 [PIK3R1_2_3]) (indirect effect)
PIK3R1 group -> Phosphatidylinositol-3,4,5-trisphosphate
Phosphatidylinositol-3,4,5-trisphosphate -> AKT3/AKT2/AKT1
AKT3/AKT2/AKT1 -| GSK3B (phosphorylation)
CBLB -| PIK3R1 group (ubiquitination)
SLAMF1 -| IL12A/IL12B (repression)
FCGR2B -| IL12A/IL12B (repression)

## Genes
PIK3CB (477085): phosphatidylinositol 4,5-bisphosphate 3-kinase catalytic subunit beta isoform [K00922; EC 2.7.1.153]
PIK3CG (483266): phosphatidylinositol 4,5-bisphosphate 3-kinase catalytic subunit gamma isoform isoform X2 [K00922; EC 2.7.1.153]
PIK3CA (488084): phosphatidylinositol 4,5-bisphosphate 3-kinase catalytic subunit alpha isoform [K00922; EC 2.7.1.153]
PIK3CD (489644): phosphatidylinositol 4,5-bisphosphate 3-kinase catalytic subunit delta isoform isoform X3 [K00922; EC 2.7.1.153]
APAF1 (482620): apoptotic protease-activating factor 1 isoform X1 [K02084]
CDK4 (481131): cyclin-dependent kinase 4 [K02089; EC 2.7.11.22]
612475: LOW QUALITY PROTEIN: cyclin-dependent kinase 4-like [K02089; EC 2.7.11.22]
CDK6 (609920): cyclin-dependent kinase 6 isoform X1 [K02091; EC 2.7.11.22]
BAD (483763): bcl2-associated agonist of cell death [K02158]
BAX (403523): apoptosis regulator BAX [K02159]
BCL2 (403416): apoptosis regulator Bcl-2 [K02161]
CASP3 (403567): caspase-3 isoform X2 [K02187; EC 3.4.22.56]
CDK2 (100855704): cyclin-dependent kinase 2 isoform X3 [K02206; EC 2.7.11.22]
FADD (611694): FAS-associated death domain protein isoform X1 [K02373]
NFKB1 (442859): nuclear factor NF-kappa-B p105 subunit [K02580]
NFKBIB (484519): NF-kappa-B inhibitor beta isoform X2 [K02581]
100856339: phosphatidylinositol 3-kinase regulatory subunit gamma isoform X1 [K02649]
PIK3R1 (487235): phosphatidylinositol 3-kinase regulatory subunit alpha isoform X1 [K02649]
PIK3R2 (609956): phosphatidylinositol 3-kinase regulatory subunit beta [K02649]
PIK3R5 (612805): phosphoinositide 3-kinase regulatory subunit 5 isoform X1 [K02649]
GSK3B (478575): glycogen synthase kinase-3 beta isoform X13 [K03083; EC 2.7.11.26]
CSNK2A1 (477185): casein kinase II subunit alpha isoform X1 [K03097; EC 2.7.11.1]
CSNK2A2 (478108): casein kinase II subunit alpha' isoform X1 [K03097; EC 2.7.11.1]
CSNK2B (474844): casein kinase II subunit beta isoform X2 [K03115]
TRADD (611262): tumor necrosis factor receptor type 1-associated DEATH domain protein isoform X2 [K03171]
TRAF3 (490867): TNF receptor-associated factor 3 [K03174]
TRAF6 (100688110): TNF receptor-associated factor 6 [K03175; EC 2.3.2.27]
EIF2S1 (480361): eukaryotic translation initiation factor 2 subunit 1 [K03237]
EIF3H (475081): eukaryotic translation initiation factor 3, subunit H [K03247]
119873859: LOW QUALITY PROTEIN: heat shock cognate 71 kDa protein-like isoform X2 [K03283]
HSPA1A (403612): heat shock 70 kDa protein 1 [K03283]
474850: heat shock 70 kDa protein 1-like isoform X1 [K03283]
HSPA8 (479406): heat shock cognate 71 kDa protein [K03283]
HSPA2 (480355): heat shock 70kDa protein 2 [K03283]
607182: heat shock cognate 71 kDa protein-like [K03283]
102156626: membrane cofactor protein-like isoform X1 [K04007]
CD46 (609365): CD46 molecule, complement regulatory protein [K04007]
FOS (490792): proto-oncogene c-Fos [K04379]
IL1A (403782): interleukin-1 alpha [K04383]
FASLG (442968): tumor necrosis factor ligand superfamily member 6 [K04389]
FAS (486469): tumor necrosis factor receptor superfamily member 6 isoform X2 [K04390]
CASP8 (488473): caspase-8 [K04398; EC 3.4.22.61]
CASP9 (487432): caspase-9 [K04399; EC 3.4.22.62]
TAB2 (484028): TGF-beta-activated kinase 1 and MAP3K7-binding protein 2 isoform X2 [K04404]
MAP3K7 (102156745): mitogen-activated protein kinase kinase kinase 7 isoform X1 [K04427; EC 2.7.11.25]
MAPK9 (474652): mitogen-activated protein kinase 9 isoform X4 [K04440; EC 2.7.11.24]
MAPK8 (477746): mitogen-activated protein kinase 8 isoform X1 [K04440; EC 2.7.11.24]
MAPK10 (478464): mitogen-activated protein kinase 10 isoform X1 [K04440; EC 2.7.11.24]
JUN (609429): transcription factor AP-1 [K04448]
TP53 (403869): cellular tumor antigen p53 [K04451]
AKT3 (442964): RAC-gamma serine/threonine-protein kinase isoform X8 [K04456; EC 2.7.11.1]
AKT2 (449021): RAC-beta serine/threonine-protein kinase [K04456; EC 2.7.11.1]
AKT1 (490878): RAC-alpha serine/threonine-protein kinase [K04456; EC 2.7.11.1]
CHUK (477796): inhibitor of nuclear factor kappa-B kinase subunit alpha isoform X3 [K04467; EC 2.7.11.10]
CCND1 (449028): G1/S-specific cyclin-D1 [K04503]
IL1B (403974): interleukin-1 beta [K04519]
BCL2L1 (403618): bcl-2-like protein 1 [K04570]
STAT3 (490967): signal transducer and activator of transcription 3 isoform X1 [K04692]
IRF9 (607899): interferon regulatory factor 9 [K04693]
BID (100683675): BH3-interacting domain death agonist isoform X1 [K04726]
MYD88 (477024): myeloid differentiation primary response protein MyD88 [K04729]
IRAK1 (492247): interleukin-1 receptor-associated kinase 1 isoform X1 [K04730; EC 2.7.11.1]
IRAK4 (486601): interleukin-1 receptor-associated kinase 4 isoform X2 [K04733; EC 2.7.11.1]
NFKBIA (480291): NF-kappa-B inhibitor alpha [K04734]
RELA (483729): transcription factor p65 isoform X2 [K04735]
IL2RA (403870): interleukin-2 receptor subunit alpha precursor [K05068]
IL2RB (403439): interleukin-2 receptor subunit beta isoform 2 precursor [K05069]
IL2RG (403851): cytokine receptor common subunit gamma precursor [K05070]
IFNAR1 (609830): interferon alpha/beta receptor 1 isoform X1 [K05130]
IFNAR2 (100856468): interferon alpha/beta receptor 2 isoform X1 [K05131]
IFNAR2 (487737): interferon (alpha, beta and omega) receptor 2 [K05131]
TLR7 (491743): toll-like receptor 7 [K05404]
IL6 (403985): interleukin-6 precursor [K05405]
IL12A (403977): interleukin-12 subunit alpha precursor [K05406]
TBK1 (481145): serine/threonine-protein kinase TBK1 isoform X2 [K05410; EC 2.7.11.10]
IRF3 (476412): interferon regulatory factor 3 isoform X2 [K05411]
100682977: interferon alpha-1/2 isoform X5 [K05414]
100683045: LOW QUALITY PROTEIN: interferon alpha-1/2 isoform X5 [K05414]
100683567: interferon alpha-1/2-like isoform X1 [K05414]
100685213: interferon alpha-1/2 [K05414]
100686162: interferon alpha-2-like [K05414]
100688005: interferon alpha-1/2 [K05414]
100688084: interferon alpha-1/2 isoform X1 [K05414]
IFNA5 (442934): interferon alpha-3 precursor [K05414]
IFNA6 (444848): interferon, alpha 6 [K05414]
IFNA7 (474181): interferon alpha-1/2 precursor [K05414]
IFNA8 (474182): interferon, alpha 8 [K05414]
611406: interferon alpha-1/2-like isoform X1 [K05414]
IFNB1 (481558): interferon beta precursor [K05415]
IL12B (403976): interleukin-12 subunit beta precursor [K05425]
IL2 (403989): interleukin-2 precursor [K05429]
MSN (491924): moesin isoform X1 [K05763]
CD3D (479419): T-cell surface glycoprotein CD3 delta chain [K06450]
CD3E (442981): T-cell surface glycoprotein CD3 epsilon chain isoform X1 [K06451]
CD3G (489383): T-cell surface glycoprotein CD3 gamma chain [K06452]
CD28 (403646): CD28 molecule [K06470]
SLAMF1 (403642): signaling lymphocytic activation molecule family member 1 [K06536]
CD209 (485000): CD209 antigen [K06563]
CDKN1B (403429): cyclin-dependent kinase inhibitor 1B [K06624]
CCNE1 (484610): G1/S-specific cyclin-E1 [K06626]
CCNE2 (487057): G1/S-specific cyclin-E2 isoform X1 [K06626]
IKBKB (482839): inhibitor of nuclear factor kappa-B kinase subunit beta isoform X1 [K07209; EC 2.7.11.10]
IKBKE (478950): inhibitor of nuclear factor kappa-B kinase subunit epsilon isoform X1 [K07211; EC 2.7.11.10]
RAB9A (403947): RAB9A, member RAS oncogene family [K07899]
RAB9B (481003): RAB9B, member RAS oncogene family [K07900]
100689004: cytochrome c [K08738]
CYCS (475258): cytochrome c [K08738]
IRF7 (119864198): interferon regulatory factor 7 isoform X1 [K09447]
BBC3 (612153): bcl-2-binding component 3 [K10132]
RCHY1 (612746): RING finger and CHY zinc finger domain-containing protein 1 isoform X7 [K10144; EC 2.3.2.27]
TP73 (489620): tumor protein p73 isoform X28 [K10148]
CCND2 (611782): G1/S-specific cyclin-D2 [K10151]
CCND3 (608847): G1/S-specific cyclin-D3 isoform X3 [K10152]
TLR2 (448807): toll-like receptor 2 precursor [K10159]
TLR4 (403417): toll-like receptor 4 precursor [K10160]
TLR9 (403502): toll-like receptor 9 [K10161]
uncharacterized LOC490595 (490595): K10784 T cell receptor alpha chain V region [K10784]
480788: T-cell receptor beta chain T17T-22-like; K10785 T-cell receptor beta chain V region [K10785]
uncharacterized LOC609004 (609004): K10785 T-cell receptor beta chain V region [K10785]
JAK1 (442952): tyrosine-protein kinase JAK1 [K11217; EC 2.7.10.2]
JAK3 (610004): tyrosine-protein kinase JAK3 isoform X1 [K11218; EC 2.7.10.2]
TYK2 (476714): non-receptor tyrosine-protein kinase TYK2 isoform X1 [K11219; EC 2.7.10.2]
STAT1 (488449): signal transducer and activator of transcription 1-alpha/beta [K11220]
STAT2 (481111): signal transducer and activator of transcription 2 isoform X2 [K11221]
STAT5A (490968): signal transducer and activator of transcription 5A isoform X2 [K11223]
STAT5B (490969): signal transducer and activator of transcription 5B isoform X2 [K11224]
TNFAIP3 (484006): tumor necrosis factor alpha-induced protein 3 isoform X2 [K11859; EC 3.4.19.12]
FCGR2B (100856270): low affinity immunoglobulin gamma Fc region receptor II-b isoform X3 [K12560]
RIGI (100855560): antiviral innate immune response receptor RIG-I isoform X5 [K12646; EC 5.6.2.6]
IFIH1 (488371): interferon induced with helicase C domain 1 [K12647; EC 5.6.2.6]
MAVS (485789): mitochondrial antiviral-signaling protein [K12648]
ADAR (100855668): double-stranded RNA-specific adenosine deaminase isoform X1 [K12968; EC 3.5.4.37]
BAK1 (481744): bcl-2 homologous antagonist/killer [K14021]
OAS3 (477490): 2'-5'-oligoadenylate synthase 3 [K14216; EC 2.7.7.84]
OAS1 (608778): 2'-5'-oligoadenylate synthase 1 [K14216; EC 2.7.7.84]
OAS2 (611051): 2'-5'-oligoadenylate synthase 2 [K14216; EC 2.7.7.84]
RACK1 (480818): guanine nucleotide binding protein (G protein), beta polypeptide 2-like 1 [K14753]
MX2 (403744): interferon-induced GTP-binding protein Mx2 isoform X1 [K14754]
MX1 (403745): interferon-induced GTP-binding protein Mx1 [K14754]
EIF2AK2 (611397): interferon-induced, double-stranded RNA-activated protein kinase [K16195; EC 2.7.11.1]
CBLB (487965): E3 ubiquitin-protein ligase CBL-B isoform X1 [K22517; EC 2.3.2.27]

## Compounds on the reference map, across all species
Phosphatidylinositol-3,4,5-trisphosphate; C18991; C18997; C18998

## References
Schneider-Schaulies S and Schneider-Schaulies J. Measles virus-induced immunosuppression. Curr Top Microbiol Immunol 330:243-69 (2009)
Navaratnarajah CK et al. Measles virus glycoprotein complex assembly, receptor attachment, and cell entry. Curr Top Microbiol Immunol 329:59-76 (2009)
Hahm B. Hostile communication of measles virus with host innate immunity and dendritic cells. Curr Top Microbiol Immunol 330:271-87 (2009)
Naniche D. Human immunology of measles virus infection. Curr Top Microbiol Immunol 330:151-71 (2009)
Gerlier D and Valentin H. Measles virus interaction with host cells and impact on innate immunity. Curr Top Microbiol Immunol 329:163-91 (2009)
Yokota S et al. Measles virus suppresses interferon-alpha signaling pathway: suppression of Jak1  phosphorylation and association of viral accessory proteins, C and V, with interferon-alpha receptor complex. Virology 306:135-46 (2003)
Yanagi Y et al. Measles virus: cellular receptors, tropism and pathogenesis. J Gen Virol 87:2767-79 (2006)
Kerdiles YM et al. Immunosuppression caused by measles virus: role of viral proteins. Rev Med Virol 16:49-63 (2006)
Schneider-Schaulies S and Dittmer U. Silencing T cells or T-cell silencing: concepts in virus-induced immunosuppression. J Gen Virol 87:1423-38 (2006)
Avota E et al. Measles virus-induced immunosuppression: from effectors to mechanisms. Med Microbiol Immunol 199:227-37 (2010)
Schneider-Schaulies J et al. Measles virus interactions with cellular receptors: consequences for viral pathogenesis. J Neurovirol 7:391-9 (2001)
Griffin DE. Measles virus-induced suppression of immune responses. Immunol Rev 236:176-89 (2010)
Avota E et al. Disruption of Akt kinase activation is important for immunosuppression induced by measles virus. Nat Med 7:725-31 (2001)
Pfaller CK and Conzelmann KK. Measles virus V protein is a decoy substrate for IkappaB kinase alpha and prevents Toll-like receptor 7/9-mediated interferon induction. J Virol 82:12365-73 (2008)
Yokota S et al. Measles virus P protein suppresses Toll-like receptor signal through up-regulation of ubiquitin-modifying enzyme A20. FASEB J 22:74-83 (2008)
Takeuchi K et al. Measles virus V protein blocks interferon (IFN)-alpha/beta but not IFN-gamma signaling by inhibiting STAT1 and STAT2 phosphorylation. FEBS Lett 545:177-82 (2003)
Gotoh B et al. Paramyxovirus strategies for evading the interferon response. Rev Med Virol 12:337-57 (2002)
Palosaari H et al. STAT protein interference and suppression of cytokine signal transduction by measles virus V protein. J Virol 77:7635-44 (2003)
Shaffer JA et al. The C protein of measles virus inhibits the type I interferon response. Virology 315:389-97 (2003)
